Pathway: Pyruvate metabolism - Cupriavidus taiwanensis
KEGG pathway cti00620
Organism: Cupriavidus taiwanensis (Prokaryotes > Bacteria > Betaproteobacteria > Cupriavidus)
Projected from a reference pathway through KEGG orthologs, so not all of it need apply to this organism.
Class: Metabolism > Carbohydrate metabolism

Pyruvate oxidation, pyruvate => acetyl-CoA (module M00307, complete in this genome):
1) Pyruvate + Thiamin diphosphate => 2-(alpha-Hydroxyethyl)thiamine diphosphate. Pyruvate + Thiamin diphosphate <=> 2-(alpha-Hydroxyethyl)thiamine diphosphate + CO2 (R00014, EC 1.2.4.1). Catalysed by pyruvate dehydrogenase E1 component: pdhA (RALTA_A1293).
2) 2-(alpha-Hydroxyethyl)thiamine diphosphate + Enzyme N6-(lipoyl)lysine <=> [Dihydrolipoyllysine-residue acetyltransferase] S-acetyldihydrolipoyllysine + Thiamin diphosphate (R03270, EC 1.2.4.1). Catalysed by pyruvate dehydrogenase E1 component: pdhA.
3) [Dihydrolipoyllysine-residue acetyltransferase] S-acetyldihydrolipoyllysine <=> Acetyl-CoA + Enzyme N6-(dihydrolipoyl)lysine. Acetyl-CoA + Enzyme N6-(dihydrolipoyl)lysine <=> CoA + [Dihydrolipoyllysine-residue acetyltransferase] S-acetyldihydrolipoyllysine (R02569, EC 2.3.1.12). Catalysed by pyruvate dehydrogenase E2 component (dihydrolipoyllysine-residue acetyltransferase): pdhB (RALTA_A1294), acoC (RALTA_B0158).
- Alternative to steps 1-3: Pyruvate => Acetyl-CoA. Pyruvate + CoA + NAD+ <=> Acetyl-CoA + CO2 + NADH + H+ (R00209, EC 1.2.1.104). Catalysed by pyruvate dehydrogenase E1 component: pdhA; dihydrolipoyl dehydrogenase: pdhD2 (RALTA_B0921), lpdA2 (RALTA_A1868), pdhL (RALTA_A1297); pyruvate dehydrogenase E2 component (dihydrolipoyllysine-residue acetyltransferase): pdhB, acoC.
4) Enzyme N6-(dihydrolipoyl)lysine <=> Enzyme N6-(lipoyl)lysine. Enzyme N6-(dihydrolipoyl)lysine + NAD+ <=> Enzyme N6-(lipoyl)lysine + NADH + H+ (R07618, EC 1.8.1.4). Catalysed by dihydrolipoyl dehydrogenase: pdhD2, lpdA2, pdhL.

Phosphate acetyltransferase-acetate kinase pathway, acetyl-CoA => acetate (module M00579, complete in this genome):
1) Acetyl-CoA <=> Acetyl phosphate. Acetyl-CoA + Orthophosphate <=> CoA + Acetyl phosphate (R00230, EC 2.3.1.8). Catalysed by phosphate acetyltransferase: pta (RALTA_B1570), RALTA_A1396.
2) Acetyl phosphate <=> Acetate. ATP + Acetate <=> ADP + Acetyl phosphate (R00315, EC 2.7.2.1). Catalysed by acetate kinase: RALTA_A1397.

CAM (Crassulacean acid metabolism), dark (module M00168, complete in this genome):
1) Phosphoenolpyruvate + CO2 => Oxaloacetate. Orthophosphate + Oxaloacetate <=> H2O + Phosphoenolpyruvate + CO2 (R00345, EC 4.1.1.31). Catalysed by phosphoenolpyruvate carboxylase: ppc (RALTA_A2403).
2) Oxaloacetate <=> (S)-Malate. (S)-Malate + NAD+ <=> Oxaloacetate + NADH + H+ (R00342, EC 1.1.1.37). Catalysed by malate dehydrogenase: mdh (RALTA_A2133).

Further reactions:
- (S)-Malate <=> Pyruvate + CO2. (S)-Malate + NADP+ <=> Pyruvate + CO2 + NADPH + H+ (R00216, EC 1.1.1.40). Catalysed by malate dehydrogenase (oxaloacetate-decarboxylating)(NADP+): maeB (RALTA_A0986), maeB2 (RALTA_A2627).
- Pyruvate <=> Phosphoenolpyruvate. ATP + Pyruvate + H2O <=> AMP + Phosphoenolpyruvate + Orthophosphate (R00199, EC 2.7.9.2). Catalysed by pyruvate, water dikinase: pps (RALTA_A1674).
- Phosphoenolpyruvate => Pyruvate. ATP + Pyruvate <=> ADP + Phosphoenolpyruvate (R00200, EC 2.7.1.40). Catalysed by pyruvate kinase: pykA (RALTA_A0523), ttuE2 (RALTA_A3056), ttuE1 (RALTA_B0887).
- Acetyl phosphate => Acetate. Acetyl phosphate + H2O <=> Acetate + Orthophosphate (R00317, EC 3.6.1.7). Catalysed by acylphosphatase: RALTA_A2778.
- Acetate <=> Acetyl-CoA. ATP + Acetate + CoA <=> ADP + Acetyl-CoA + Orthophosphate (R00229, EC 6.2.1.13). Catalysed by acetate---CoA ligase (ADP-forming): putative acetyl CoA synthetase (RALTA_B0751).
- Acetate <=> Acetyl adenylate. ATP + Acetate <=> Diphosphate + Acetyl adenylate (R00316, EC 6.2.1.1). Catalysed by acetyl-CoA synthetase: acsA (RALTA_A2028), RALTA_B0925, RALTA_A1174.
- Acetyl adenylate <=> Acetyl-CoA. Acetyl adenylate + CoA <=> AMP + Acetyl-CoA (R00236, EC 6.2.1.1). Catalysed by acetyl-CoA synthetase: acsA, RALTA_B0925, RALTA_A1174.
- Acetyl-CoA => Acetoacetyl-CoA. 2 Acetyl-CoA <=> CoA + Acetoacetyl-CoA (R00238, EC 2.3.1.9). Catalysed by acetyl-CoA C-acetyltransferase: RALTA_A0113, RALTA_B0504, RALTA_B0510, RALTA_B0598, RALTA_B1528, pRALTA_0081, phaA (RALTA_A1351), RALTA_A1469, bktB (RALTA_A1359), RALTA_A1209.
- Acetyl-CoA => (R)-2-Hydroxybutane-1,2,4-tricarboxylate. Acetyl-CoA + H2O + 2-Oxoglutarate <=> (R)-2-Hydroxybutane-1,2,4-tricarboxylate + CoA (R00271, EC 2.3.3.14). Catalysed by homocitrate synthase NifV: nifV (pRALTA_0383).
- Acetyl-CoA => (S)-Malate. (S)-Malate + CoA <=> Acetyl-CoA + H2O + Glyoxylate (R00472, EC 2.3.3.9). Catalysed by malate synthase: aceB (RALTA_A1760).
- Pyruvate => Oxaloacetate. ATP + Pyruvate + HCO3- <=> ADP + Orthophosphate + Oxaloacetate (R00344, EC 6.4.1.1). Catalysed by pyruvate carboxylase: RALTA_A1205.
- Acetate <=> Acetyl-CoA. Succinyl-CoA + Acetate <=> Acetyl-CoA + Succinate (R10343, EC 2.8.3.18). Catalysed by succinyl-CoA:acetate CoA-transferase: ygfH (RALTA_A1278).
- Acetyl-CoA => Malonyl-CoA. ATP + Acetyl-CoA + HCO3- <=> ADP + Orthophosphate + Malonyl-CoA (R00742, EC 6.4.1.2). Catalysed by acetyl-CoA carboxylase, biotin carboxylase subunit: accC (RALTA_A2647); acetyl-CoA carboxylase carboxyl transferase subunit alpha: accA (RALTA_A1201); acetyl-CoA carboxylase carboxyl transferase subunit beta: accD (RALTA_A2109); acetyl-CoA carboxylase biotin carboxyl carrier protein: accB (RALTA_A2646).
- Acetyl-CoA <=> Acetate. Acetyl-CoA + Propanoate <=> Acetate + Propanoyl-CoA (R00928, EC 2.8.3.1). Catalysed by propionate CoA-transferase: putative CoA TRANSFERASE (RALTA_A2211).
- Acetyl-CoA => alpha-Isopropylmalate. alpha-Isopropylmalate + CoA <=> Acetyl-CoA + 3-Methyl-2-oxobutanoic acid + H2O (R01213, EC 2.3.3.13). Catalysed by 2-isopropylmalate synthase: leuA1 (RALTA_A1025), leuA2 (RALTA_B0072).
- (R)-Lactate => Pyruvate. (R)-Lactate + 2 Ferricytochrome c <=> Pyruvate + 2 Ferrocytochrome c + 2 H+ (R00197, EC 1.1.2.4). Catalysed by D-lactate dehydrogenase (cytochrome): dld (RALTA_A2566).
- (R)-Lactate <=> Pyruvate. (R)-Lactate + NAD+ <=> Pyruvate + NADH + H+ (R00704, EC 1.1.1.28). Catalysed by D-lactate dehydrogenase: ldhA (RALTA_A1561).
- Phosphoenolpyruvate => Pyruvate. Nucleoside triphosphate + Pyruvate <=> NDP + Phosphoenolpyruvate (R02320, EC 2.7.1.40). Catalysed by pyruvate kinase: pykA, ttuE2, ttuE1.
- Oxaloacetate <=> Phosphoenolpyruvate. GTP + Oxaloacetate <=> GDP + Phosphoenolpyruvate + CO2 (R00431, EC 4.1.1.32). Catalysed by phosphoenolpyruvate carboxykinase (GTP): pckG (RALTA_A3167).
- Oxaloacetate <=> Phosphoenolpyruvate. ITP + Oxaloacetate <=> IDP + Phosphoenolpyruvate + CO2 (R00726, EC 4.1.1.32). Catalysed by phosphoenolpyruvate carboxykinase (GTP): pckG.
- (S)-Malate <=> Fumarate. (S)-Malate <=> Fumarate + H2O (R01082, EC 4.2.1.2). Catalysed by fumarate hydratase, class I: fumA (RALTA_A2031); fumarate hydratase, class II: fumC (RALTA_B0095).
- (S)-Lactate => Pyruvate. (S)-Lactate + 2 Ferricytochrome c <=> Pyruvate + 2 Ferrocytochrome c + 2 H+ (R00196, EC 1.1.2.3). Catalysed by L-lactate dehydrogenase (cytochrome): lldD (RALTA_A1662).
- Acetaldehyde <=> Acetyl-CoA. Acetaldehyde + CoA + NAD+ <=> Acetyl-CoA + NADH + H+ (R00228, EC 1.2.1.10). Catalysed by acetaldehyde/propanal dehydrogenase: mhpF (RALTA_B0400).
- Acetaldehyde <=> Acetate. Acetaldehyde + NAD+ + H2O <=> Acetate + NADH + H+ (R00710, EC 1.2.1.3). Catalysed by aldehyde dehydrogenase (NAD+): aldH (RALTA_A0731), RALTA_B1334, RALTA_A1609.
- Acetaldehyde <=> Acetate. Acetaldehyde + NADP+ + H2O <=> Acetate + NADPH + H+ (R00711, EC 1.2.1.-). Catalysed by aldehyde dehydrogenase: acoD (RALTA_B1661).
- Ethanol <=> Acetaldehyde. Ethanol + NAD+ <=> Acetaldehyde + NADH + H+ (R00754, EC 1.1.1.1). Catalysed by S-(hydroxymethyl)glutathione dehydrogenase / alcohol dehydrogenase: adhC (RALTA_B1113), RALTA_B2189.
- (R)-S-Lactoylglutathione => (R)-Lactate. (R)-S-Lactoylglutathione + H2O <=> Glutathione + (R)-Lactate (R01736, EC 3.1.2.6). Catalysed by hydroxyacylglutathione hydrolase: gloB (RALTA_A1995), RALTA_A3035.
- (R)-Lactaldehyde <=> Methylglyoxal. (R)-Lactaldehyde + NAD+ <=> Methylglyoxal + NADH + H+ (R02527, EC 1.1.1.79). Catalysed by glyoxylate/hydroxypyruvate reductase: RALTA_A0128, RALTA_B0703.
- (R)-S-Lactoylglutathione <=> Methylglyoxal. (R)-S-Lactoylglutathione <=> Glutathione + Methylglyoxal (R02530, EC 4.4.1.5). Catalysed by lactoylglutathione lyase: gloA (RALTA_A0473).
- Ethanol <=> Acetaldehyde. Ethanol + 2 Ferricytochrome c <=> 2 Ferrocytochrome c + Acetaldehyde + 2 H+ (R05198, EC 1.1.2.8). Catalysed by alcohol dehydrogenase (cytochrome c): exaA2 (RALTA_B0666).

Other genes on the map:
- RALTA_A2089: putative D-isomer specific 2-hydroxyacid dehydrogenase family protein [K00090; EC 1.1.1.79, 1.1.1.81, 1.1.1.215]

Compounds on the reference map, across all species:
Pyruvate; Acetyl-CoA; Acetate; Oxaloacetate; Succinate; Formate; Thiamin diphosphate; Phosphoenolpyruvate; Malonyl-CoA; Acetaldehyde; Fumarate; (S)-Malate; (S)-Lactate; Acetyl phosphate; (R)-Lactate; Acetoacetyl-CoA; (S)-Lactaldehyde; Ethanol; Methylglyoxal; (R)-Lactaldehyde; (R)-2-Hydroxybutane-1,2,4-tricarboxylate; (R)-2-Ethylmalate; alpha-Isopropylmalate; Acetylenedicarboxylate; (R)-S-Lactoylglutathione; 2-Hydroxyethylenedicarboxylate; 2-(alpha-Hydroxyethyl)thiamine diphosphate; Acetyl adenylate; 2-Propylmalate; Enzyme N6-(lipoyl)lysine; Enzyme N6-(dihydrolipoyl)lysine; [Dihydrolipoyllysine-residue acetyltransferase] S-acetyldihydrolipoyllysine

Modules complete in this genome:
- Phosphate acetyltransferase-acetate kinase pathway, acetyl-CoA => acetate (M00579)
- CAM (Crassulacean acid metabolism), dark (M00168)
- Pyruvate oxidation, pyruvate => acetyl-CoA (M00307)

Related pathways:
- Glycolysis / Gluconeogenesis; Citrate cycle (TCA cycle); Fatty acid biosynthesis; Alanine, aspartate and glutamate metabolism; Glycine, serine and threonine metabolism; Valine, leucine and isoleucine biosynthesis; Lysine biosynthesis; Glyoxylate and dicarboxylate metabolism; Propanoate metabolism; Butanoate metabolism; Nicotinate and nicotinamide metabolism
